Regulon: Rsa1.0_03474.1_g00005.1 targets (part 2 of 2)
Species: Raphanus sativus
Database: PlantRegMap
Method: promoter motif matches that lie in conserved elements or pass the FunTFBS conservation filter

Targets with a motif in a conserved element, continued:
Rsa1.0_02212.1_g00010.1, Rsa1.0_04855.1_g00003.1, Rsa1.0_03044.1_g00001.1, Rsa1.0_00119.1_g00055.1, Rsa1.0_01184.1_g00009.1, Rsa1.0_01945.1_g00009.1, Rsa1.0_01942.1_g00001.1, Rsa1.0_00628.1_g00014.1, Rsa1.0_00008.1_g00023.1, Rsa1.0_00269.1_g00009.1, Rsa1.0_05007.1_g00002.1, Rsa1.0_01707.1_g00003.1, Rsa1.0_00069.1_g00037.1, Rsa1.0_04097.1_g00002.1, Rsa1.0_02463.1_g00002.1, Rsa1.0_00302.1_g00020.1, Rsa1.0_00021.1_g00012.1, Rsa1.0_03029.1_g00001.1, Rsa1.0_00354.1_g00011.1, Rsa1.0_01763.1_g00005.1, Rsa1.0_00427.1_g00012.1, Rsa1.0_00204.1_g00027.1, Rsa1.0_00546.1_g00022.1, Rsa1.0_00014.1_g00004.1, Rsa1.0_00194.1_g00003.1,
Rsa1.0_02331.1_g00004.1, Rsa1.0_00087.1_g00093.1, Rsa1.0_02431.1_g00006.1, Rsa1.0_00653.1_g00011.1, Rsa1.0_04776.1_g00003.1, Rsa1.0_06604.1_g00003.1, Rsa1.0_05479.1_g00002.1, Rsa1.0_04178.1_g00004.1, Rsa1.0_00385.1_g00005.1, Rsa1.0_06712.1_g00001.1, Rsa1.0_00359.1_g00016.1, Rsa1.0_00341.1_g00049.1, Rsa1.0_01786.1_g00003.1, Rsa1.0_00359.1_g00003.1, Rsa1.0_03524.1_g00005.1, Rsa1.0_00176.1_g00019.1, Rsa1.0_03759.1_g00001.1, Rsa1.0_00198.1_g00039.1, Rsa1.0_00402.1_g00005.1, Rsa1.0_01285.1_g00005.1, Rsa1.0_00917.1_g00005.1, Rsa1.0_00412.1_g00003.1, Rsa1.0_02852.1_g00001.1, Rsa1.0_00884.1_g00004.1, Rsa1.0_02388.1_g00005.1,
Rsa1.0_01061.1_g00009.1, Rsa1.0_01691.1_g00002.1, Rsa1.0_02268.1_g00001.1, Rsa1.0_00128.1_g00004.1, Rsa1.0_00930.1_g00004.1, Rsa1.0_00688.1_g00010.1, Rsa1.0_00092.1_g00034.1, Rsa1.0_00484.1_g00008.1, Rsa1.0_00017.1_g00013.1, Rsa1.0_05754.1_g00002.1, Rsa1.0_00483.1_g00009.1, Rsa1.0_01155.1_g00007.1, Rsa1.0_01887.1_g00006.1, Rsa1.0_00031.1_g00011.1, Rsa1.0_02798.1_g00002.1, Rsa1.0_02281.1_g00012.1, Rsa1.0_00208.1_g00008.1, Rsa1.0_04716.1_g00003.1, Rsa1.0_00388.1_g00019.1, Rsa1.0_02777.1_g00008.1, Rsa1.0_06537.1_g00001.1, Rsa1.0_00006.1_g00042.1, Rsa1.0_02966.1_g00006.1, Rsa1.0_03843.1_g00004.1, Rsa1.0_00829.1_g00019.1,
Rsa1.0_00069.1_g00002.1, Rsa1.0_00392.1_g00016.1, Rsa1.0_01119.1_g00002.1, Rsa1.0_02692.1_g00005.1, Rsa1.0_00121.1_g00043.1, Rsa1.0_00159.1_g00016.1, Rsa1.0_00318.1_g00004.1, Rsa1.0_00131.1_g00056.1, Rsa1.0_00166.1_g00021.1, Rsa1.0_00525.1_g00017.1, Rsa1.0_00769.1_g00002.1, Rsa1.0_00524.1_g00024.1, Rsa1.0_02966.1_g00005.1, Rsa1.0_02505.1_g00006.1, Rsa1.0_00285.1_g00001.1, Rsa1.0_00837.1_g00008.1, Rsa1.0_01679.1_g00003.1, Rsa1.0_00194.1_g00024.1, Rsa1.0_00745.1_g00006.1, Rsa1.0_00010.1_g00004.1, Rsa1.0_01296.1_g00011.1, Rsa1.0_00020.1_g00003.1, Rsa1.0_02028.1_g00007.1, Rsa1.0_05544.1_g00004.1, Rsa1.0_00550.1_g00014.1,
Rsa1.0_00216.1_g00005.1, Rsa1.0_01078.1_g00003.1, Rsa1.0_00122.1_g00025.1, Rsa1.0_04497.1_g00003.1, Rsa1.0_00065.1_g00067.1, Rsa1.0_00616.1_g00010.1, Rsa1.0_00158.1_g00013.1, Rsa1.0_00356.1_g00009.1, Rsa1.0_00041.1_g00022.1, Rsa1.0_00128.1_g00029.1, Rsa1.0_03100.1_g00003.1, Rsa1.0_01521.1_g00015.1, Rsa1.0_01338.1_g00004.1, Rsa1.0_02319.1_g00006.1, Rsa1.0_00731.1_g00004.1, Rsa1.0_00019.1_g00070.1, Rsa1.0_01717.1_g00003.1, Rsa1.0_03359.1_g00001.1, Rsa1.0_01044.1_g00002.1, Rsa1.0_00386.1_g00022.1, Rsa1.0_00654.1_g00007.1, Rsa1.0_03690.1_g00001.1, Rsa1.0_01731.1_g00006.1, Rsa1.0_03191.1_g00003.1, Rsa1.0_02952.1_g00003.1,
Rsa1.0_01461.1_g00005.1, Rsa1.0_00076.1_g00001.1, Rsa1.0_00101.1_g00045.1, Rsa1.0_00690.1_g00002.1, Rsa1.0_01390.1_g00004.1, Rsa1.0_00066.1_g00011.1, Rsa1.0_01844.1_g00004.1, Rsa1.0_01919.1_g00006.1, Rsa1.0_00173.1_g00040.1, Rsa1.0_02020.1_g00013.1, Rsa1.0_01450.1_g00012.1, Rsa1.0_00157.1_g00010.1, Rsa1.0_00166.1_g00008.1, Rsa1.0_00108.1_g00057.1, Rsa1.0_00387.1_g00004.1, Rsa1.0_01207.1_g00005.1, Rsa1.0_00149.1_g00031.1, Rsa1.0_03037.1_g00008.1, Rsa1.0_05785.1_g00001.1, Rsa1.0_00134.1_g00019.1, Rsa1.0_03834.1_g00004.1, Rsa1.0_00198.1_g00001.1, Rsa1.0_00128.1_g00011.1, Rsa1.0_04286.1_g00002.1, Rsa1.0_01434.1_g00007.1,
Rsa1.0_00853.1_g00001.1, Rsa1.0_00596.1_g00007.1, Rsa1.0_00045.1_g00066.1, Rsa1.0_02314.1_g00005.1, Rsa1.0_00496.1_g00005.1, Rsa1.0_00546.1_g00019.1, Rsa1.0_02811.1_g00006.1, Rsa1.0_01148.1_g00010.1, Rsa1.0_00551.1_g00007.1, Rsa1.0_01369.1_g00002.1, Rsa1.0_06799.1_g00001.1, Rsa1.0_03668.1_g00002.1, Rsa1.0_00175.1_g00006.1, Rsa1.0_00353.1_g00004.1, Rsa1.0_00917.1_g00006.1, Rsa1.0_00033.1_g00035.1, Rsa1.0_00580.1_g00017.1, Rsa1.0_00156.1_g00028.1, Rsa1.0_00784.1_g00010.1, Rsa1.0_00626.1_g00003.1, Rsa1.0_01147.1_g00002.1, Rsa1.0_00890.1_g00018.1, Rsa1.0_03981.1_g00006.1, Rsa1.0_01986.1_g00006.1, Rsa1.0_04369.1_g00004.1,
Rsa1.0_00825.1_g00005.1, Rsa1.0_01957.1_g00006.1, Rsa1.0_00273.1_g00047.1, Rsa1.0_01541.1_g00001.1, Rsa1.0_00031.1_g00014.1, Rsa1.0_00039.1_g00006.1, Rsa1.0_03019.1_g00003.1, Rsa1.0_00029.1_g00011.1, Rsa1.0_00244.1_g00015.1, Rsa1.0_04183.1_g00005.1, Rsa1.0_00296.1_g00013.1, Rsa1.0_02470.1_g00001.1, Rsa1.0_04242.1_g00002.1, Rsa1.0_00006.1_g00044.1, Rsa1.0_01521.1_g00016.1, Rsa1.0_01958.1_g00012.1, Rsa1.0_00104.1_g00008.1, Rsa1.0_01998.1_g00004.1, Rsa1.0_00796.1_g00013.1, Rsa1.0_03007.1_g00005.1, Rsa1.0_00237.1_g00021.1, Rsa1.0_00542.1_g00006.1, Rsa1.0_01964.1_g00010.1, Rsa1.0_00482.1_g00012.1, Rsa1.0_02018.1_g00001.1,
Rsa1.0_01377.1_g00005.1, Rsa1.0_02452.1_g00004.1, Rsa1.0_00420.1_g00006.1, Rsa1.0_01341.1_g00003.1, Rsa1.0_00040.1_g00035.1, Rsa1.0_00273.1_g00048.1, Rsa1.0_00108.1_g00019.1, Rsa1.0_03634.1_g00009.1, Rsa1.0_01044.1_g00005.1, Rsa1.0_04470.1_g00001.1, Rsa1.0_00159.1_g00026.1, Rsa1.0_00121.1_g00023.1, Rsa1.0_01149.1_g00013.1, Rsa1.0_00350.1_g00011.1, Rsa1.0_02079.1_g00007.1, Rsa1.0_00654.1_g00015.1, Rsa1.0_02573.1_g00003.1, Rsa1.0_02866.1_g00003.1, Rsa1.0_03288.1_g00003.1, Rsa1.0_00210.1_g00006.1, Rsa1.0_00833.1_g00001.1, Rsa1.0_00392.1_g00014.1, Rsa1.0_00383.1_g00020.1, Rsa1.0_00689.1_g00003.1, Rsa1.0_03319.1_g00002.1,
Rsa1.0_00161.1_g00018.1, Rsa1.0_01696.1_g00009.1, Rsa1.0_00824.1_g00018.1, Rsa1.0_00496.1_g00006.1, Rsa1.0_00949.1_g00009.1, Rsa1.0_00383.1_g00019.1, Rsa1.0_01142.1_g00008.1, Rsa1.0_02728.1_g00003.1, Rsa1.0_00016.1_g00124.1, Rsa1.0_00110.1_g00020.1, Rsa1.0_03502.1_g00005.1, Rsa1.0_00339.1_g00010.1, Rsa1.0_02799.1_g00003.1, Rsa1.0_01553.1_g00003.1, Rsa1.0_01117.1_g00010.1, Rsa1.0_00670.1_g00007.1, Rsa1.0_00112.1_g00032.1, Rsa1.0_00186.1_g00002.1, Rsa1.0_00546.1_g00020.1, Rsa1.0_00002.1_g00104.1, Rsa1.0_00363.1_g00013.1, Rsa1.0_00641.1_g00007.1, Rsa1.0_00273.1_g00009.1, Rsa1.0_00016.1_g00070.1, Rsa1.0_00178.1_g00012.1,
Rsa1.0_03862.1_g00001.1, Rsa1.0_03943.1_g00006.1, Rsa1.0_00951.1_g00019.1, Rsa1.0_00140.1_g00007.1, Rsa1.0_02684.1_g00001.1, Rsa1.0_00413.1_g00013.1, Rsa1.0_00035.1_g00016.1, Rsa1.0_00127.1_g00014.1, Rsa1.0_00087.1_g00107.1, Rsa1.0_00427.1_g00003.1, Rsa1.0_00233.1_g00001.1, Rsa1.0_00096.1_g00010.1, Rsa1.0_02777.1_g00007.1, Rsa1.0_00064.1_g00051.1, Rsa1.0_02008.1_g00008.1, Rsa1.0_00951.1_g00017.1, Rsa1.0_01798.1_g00004.1, Rsa1.0_02358.1_g00001.1, Rsa1.0_00123.1_g00035.1, Rsa1.0_00506.1_g00006.1, Rsa1.0_00673.1_g00012.1, Rsa1.0_00825.1_g00004.1, Rsa1.0_02360.1_g00007.1, Rsa1.0_00056.1_g00022.1, Rsa1.0_00067.1_g00017.1,
Rsa1.0_06175.1_g00001.1, Rsa1.0_02027.1_g00003.1, Rsa1.0_00035.1_g00015.1, Rsa1.0_00083.1_g00033.1, Rsa1.0_00207.1_g00011.1, Rsa1.0_01213.1_g00001.1, Rsa1.0_00056.1_g00068.1, Rsa1.0_01172.1_g00008.1, Rsa1.0_00067.1_g00013.1, Rsa1.0_01119.1_g00015.1, Rsa1.0_01696.1_g00019.1, Rsa1.0_05235.1_g00001.1, Rsa1.0_00576.1_g00007.1, Rsa1.0_00178.1_g00024.1, Rsa1.0_00841.1_g00011.1, Rsa1.0_00785.1_g00010.1, Rsa1.0_00303.1_g00001.1, Rsa1.0_00415.1_g00003.1, Rsa1.0_01409.1_g00004.1, Rsa1.0_00545.1_g00009.1, Rsa1.0_00038.1_g00025.1, Rsa1.0_00019.1_g00065.1, Rsa1.0_00542.1_g00007.1, Rsa1.0_03506.1_g00004.1, Rsa1.0_00294.1_g00017.1,
Rsa1.0_01836.1_g00005.1, Rsa1.0_00101.1_g00046.1, Rsa1.0_00732.1_g00013.1, Rsa1.0_01408.1_g00004.1, Rsa1.0_00165.1_g00003.1, Rsa1.0_00699.1_g00001.1, Rsa1.0_00370.1_g00007.1, Rsa1.0_00066.1_g00017.1, Rsa1.0_00001.1_g00065.1, Rsa1.0_02401.1_g00007.1, Rsa1.0_00073.1_g00014.1, Rsa1.0_00033.1_g00013.1, Rsa1.0_01231.1_g00003.1, Rsa1.0_00255.1_g00016.1, Rsa1.0_00006.1_g00054.1, Rsa1.0_07010.1_g00002.1, Rsa1.0_00636.1_g00018.1, Rsa1.0_00152.1_g00034.1, Rsa1.0_02409.1_g00002.1, Rsa1.0_00017.1_g00002.1, Rsa1.0_00178.1_g00007.1, Rsa1.0_00793.1_g00013.1, Rsa1.0_01783.1_g00009.1, Rsa1.0_04405.1_g00003.1, Rsa1.0_03718.1_g00001.1,
Rsa1.0_00136.1_g00018.1, Rsa1.0_00795.1_g00010.1, Rsa1.0_00308.1_g00007.1, Rsa1.0_01010.1_g00004.1, Rsa1.0_00301.1_g00013.1, Rsa1.0_00211.1_g00013.1, Rsa1.0_00816.1_g00037.1, Rsa1.0_05004.1_g00004.1, Rsa1.0_02783.1_g00002.1, Rsa1.0_00980.1_g00003.1, Rsa1.0_06439.1_g00002.1, Rsa1.0_00415.1_g00012.1, Rsa1.0_01182.1_g00013.1, Rsa1.0_01701.1_g00004.1, Rsa1.0_00759.1_g00014.1, Rsa1.0_00168.1_g00019.1, Rsa1.0_00016.1_g00089.1, Rsa1.0_03686.1_g00003.1, Rsa1.0_00485.1_g00001.1, Rsa1.0_01053.1_g00003.1, Rsa1.0_03631.1_g00006.1, Rsa1.0_06045.1_g00002.1, Rsa1.0_02409.1_g00007.1, Rsa1.0_06021.1_g00001.1, Rsa1.0_03355.1_g00003.1,
Rsa1.0_00186.1_g00003.1, Rsa1.0_01899.1_g00006.1, Rsa1.0_02346.1_g00004.1, Rsa1.0_01280.1_g00007.1, Rsa1.0_01049.1_g00009.1, Rsa1.0_03452.1_g00001.1, Rsa1.0_02823.1_g00001.1, Rsa1.0_00468.1_g00001.1, Rsa1.0_05106.1_g00002.1, Rsa1.0_00027.1_g00057.1, Rsa1.0_04973.1_g00003.1, Rsa1.0_00531.1_g00011.1, Rsa1.0_00451.1_g00031.1, Rsa1.0_01001.1_g00004.1, Rsa1.0_00675.1_g00010.1, Rsa1.0_00819.1_g00006.1, Rsa1.0_03311.1_g00001.1, Rsa1.0_05572.1_g00003.1, Rsa1.0_00055.1_g00012.1, Rsa1.0_00095.1_g00008.1, Rsa1.0_00204.1_g00028.1, Rsa1.0_01440.1_g00009.1, Rsa1.0_00541.1_g00006.1, Rsa1.0_05217.1_g00002.1, Rsa1.0_00137.1_g00017.1,
Rsa1.0_00284.1_g00020.1, Rsa1.0_03015.1_g00002.1, Rsa1.0_01046.1_g00004.1, Rsa1.0_01874.1_g00005.1, Rsa1.0_00134.1_g00010.1, Rsa1.0_01806.1_g00004.1, Rsa1.0_00065.1_g00057.1, Rsa1.0_00037.1_g00032.1, Rsa1.0_00031.1_g00019.1, Rsa1.0_00269.1_g00029.1, Rsa1.0_00015.1_g00058.1, Rsa1.0_00302.1_g00007.1, Rsa1.0_02505.1_g00007.1, Rsa1.0_04817.1_g00003.1, Rsa1.0_01018.1_g00008.1, Rsa1.0_06002.1_g00002.1, Rsa1.0_03594.1_g00004.1, Rsa1.0_00141.1_g00006.1, Rsa1.0_05217.1_g00003.1, Rsa1.0_00525.1_g00012.1, Rsa1.0_00009.1_g00015.1, Rsa1.0_00054.1_g00005.1, Rsa1.0_00336.1_g00018.1, Rsa1.0_02213.1_g00003.1, Rsa1.0_00115.1_g00021.1,
Rsa1.0_04662.1_g00001.1, Rsa1.0_01419.1_g00008.1, Rsa1.0_02961.1_g00001.1, Rsa1.0_00302.1_g00018.1, Rsa1.0_03779.1_g00001.1, Rsa1.0_01425.1_g00004.1, Rsa1.0_00356.1_g00014.1, Rsa1.0_03019.1_g00002.1, Rsa1.0_00883.1_g00015.1, Rsa1.0_00056.1_g00013.1, Rsa1.0_03545.1_g00003.1, Rsa1.0_00201.1_g00036.1, Rsa1.0_00339.1_g00007.1, Rsa1.0_00363.1_g00002.1, Rsa1.0_00387.1_g00002.1, Rsa1.0_01628.1_g00001.1, Rsa1.0_00027.1_g00029.1, Rsa1.0_00893.1_g00008.1, Rsa1.0_00034.1_g00011.1, Rsa1.0_01838.1_g00007.1, Rsa1.0_02516.1_g00001.1, Rsa1.0_02769.1_g00005.1, Rsa1.0_00107.1_g00059.1, Rsa1.0_01397.1_g00013.1, Rsa1.0_05494.1_g00004.1,
Rsa1.0_01144.1_g00004.1, Rsa1.0_01771.1_g00005.1, Rsa1.0_04379.1_g00004.1, Rsa1.0_01509.1_g00001.1, Rsa1.0_04556.1_g00004.1, Rsa1.0_00269.1_g00044.1, Rsa1.0_02256.1_g00002.1, Rsa1.0_02930.1_g00007.1, Rsa1.0_00018.1_g00018.1, Rsa1.0_00707.1_g00015.1, Rsa1.0_00181.1_g00010.1, Rsa1.0_00019.1_g00014.1, Rsa1.0_00448.1_g00013.1, Rsa1.0_00010.1_g00034.1, Rsa1.0_01236.1_g00010.1, Rsa1.0_03606.1_g00002.1, Rsa1.0_03561.1_g00002.1, Rsa1.0_01617.1_g00002.1, Rsa1.0_00030.1_g00034.1, Rsa1.0_01121.1_g00005.1, Rsa1.0_01149.1_g00001.1, Rsa1.0_03407.1_g00001.1, Rsa1.0_01661.1_g00004.1, Rsa1.0_00412.1_g00016.1, Rsa1.0_04070.1_g00003.1,
Rsa1.0_00915.1_g00006.1, Rsa1.0_00163.1_g00023.1, Rsa1.0_00888.1_g00013.1, Rsa1.0_02220.1_g00004.1, Rsa1.0_00464.1_g00016.1, Rsa1.0_00102.1_g00012.1, Rsa1.0_00556.1_g00012.1, Rsa1.0_01873.1_g00002.1, Rsa1.0_00066.1_g00006.1, Rsa1.0_01414.1_g00006.1, Rsa1.0_00526.1_g00016.1, Rsa1.0_00466.1_g00011.1, Rsa1.0_00414.1_g00022.1, Rsa1.0_00031.1_g00027.1, Rsa1.0_00646.1_g00004.1, Rsa1.0_00383.1_g00013.1, Rsa1.0_00458.1_g00008.1, Rsa1.0_00999.1_g00001.1, Rsa1.0_00045.1_g00070.1, Rsa1.0_00016.1_g00065.1, Rsa1.0_00788.1_g00012.1, Rsa1.0_00034.1_g00020.1, Rsa1.0_00146.1_g00006.1, Rsa1.0_00900.1_g00004.1, Rsa1.0_03181.1_g00003.1,
Rsa1.0_03037.1_g00006.1, Rsa1.0_00243.1_g00020.1, Rsa1.0_00618.1_g00005.1, Rsa1.0_00027.1_g00023.1, Rsa1.0_04297.1_g00002.1, Rsa1.0_00059.1_g00029.1, Rsa1.0_00642.1_g00023.1, Rsa1.0_00462.1_g00006.1, Rsa1.0_00089.1_g00014.1, Rsa1.0_00033.1_g00038.1, Rsa1.0_00198.1_g00040.1, Rsa1.0_00087.1_g00027.1, Rsa1.0_06247.1_g00003.1, Rsa1.0_00278.1_g00016.1, Rsa1.0_00080.1_g00023.1, Rsa1.0_02586.1_g00001.1, Rsa1.0_00575.1_g00006.1, Rsa1.0_00734.1_g00013.1, Rsa1.0_01588.1_g00003.1, Rsa1.0_00097.1_g00013.1, Rsa1.0_00114.1_g00027.1, Rsa1.0_05130.1_g00006.1, Rsa1.0_01156.1_g00004.1, Rsa1.0_02116.1_g00003.1, Rsa1.0_00360.1_g00014.1,
Rsa1.0_01277.1_g00005.1, Rsa1.0_03786.1_g00003.1, Rsa1.0_00037.1_g00004.1, Rsa1.0_00390.1_g00011.1, Rsa1.0_00205.1_g00033.1, Rsa1.0_00011.1_g00038.1, Rsa1.0_00079.1_g00018.1, Rsa1.0_05177.1_g00001.1, Rsa1.0_01656.1_g00005.1, Rsa1.0_06389.1_g00001.1, Rsa1.0_00708.1_g00004.1, Rsa1.0_00998.1_g00012.1, Rsa1.0_00777.1_g00006.1, Rsa1.0_00111.1_g00067.1, Rsa1.0_00123.1_g00057.1, Rsa1.0_05354.1_g00001.1, Rsa1.0_00952.1_g00001.1, Rsa1.0_04123.1_g00001.1, Rsa1.0_00171.1_g00018.1, Rsa1.0_02591.1_g00002.1, Rsa1.0_03521.1_g00009.1, Rsa1.0_00869.1_g00009.1, Rsa1.0_01156.1_g00001.1, Rsa1.0_00202.1_g00001.1, Rsa1.0_00821.1_g00012.1,
Rsa1.0_00020.1_g00018.1, Rsa1.0_00578.1_g00008.1, Rsa1.0_00898.1_g00015.1, Rsa1.0_00016.1_g00052.1, Rsa1.0_00096.1_g00028.1, Rsa1.0_01509.1_g00007.1, Rsa1.0_04573.1_g00004.1, Rsa1.0_02845.1_g00001.1, Rsa1.0_00016.1_g00066.1, Rsa1.0_03028.1_g00002.1, Rsa1.0_03280.1_g00005.1, Rsa1.0_04741.1_g00001.1, Rsa1.0_01789.1_g00003.1, Rsa1.0_00131.1_g00051.1, Rsa1.0_00253.1_g00026.1, Rsa1.0_05123.1_g00003.1, Rsa1.0_01282.1_g00004.1, Rsa1.0_04116.1_g00001.1, Rsa1.0_01326.1_g00009.1, Rsa1.0_02246.1_g00002.1, Rsa1.0_05884.1_g00003.1, Rsa1.0_04184.1_g00003.1, Rsa1.0_02730.1_g00003.1, Rsa1.0_01729.1_g00003.1, Rsa1.0_04313.1_g00001.1,
Rsa1.0_01450.1_g00011.1, Rsa1.0_00572.1_g00011.1, Rsa1.0_00778.1_g00011.1, Rsa1.0_06721.1_g00001.1, Rsa1.0_03037.1_g00005.1, Rsa1.0_00570.1_g00002.1, Rsa1.0_00465.1_g00010.1, Rsa1.0_00016.1_g00097.1, Rsa1.0_03264.1_g00004.1, Rsa1.0_00094.1_g00009.1, Rsa1.0_00008.1_g00069.1, Rsa1.0_01889.1_g00005.1, Rsa1.0_00663.1_g00010.1, Rsa1.0_00915.1_g00007.1, Rsa1.0_00204.1_g00013.1, Rsa1.0_02037.1_g00004.1, Rsa1.0_00220.1_g00024.1, Rsa1.0_00142.1_g00021.1, Rsa1.0_00250.1_g00015.1, Rsa1.0_00246.1_g00023.1, Rsa1.0_02341.1_g00003.1, Rsa1.0_00358.1_g00006.1, Rsa1.0_06807.1_g00002.1, Rsa1.0_03193.1_g00001.1, Rsa1.0_02160.1_g00005.1,
Rsa1.0_01920.1_g00011.1, Rsa1.0_02647.1_g00002.1, Rsa1.0_09002.1_g00001.1, Rsa1.0_02160.1_g00002.1, Rsa1.0_02556.1_g00003.1, Rsa1.0_00732.1_g00014.1, Rsa1.0_01197.1_g00007.1, Rsa1.0_00341.1_g00011.1, Rsa1.0_00028.1_g00019.1, Rsa1.0_00329.1_g00037.1, Rsa1.0_02343.1_g00001.1, Rsa1.0_03592.1_g00002.1, Rsa1.0_05482.1_g00004.1, Rsa1.0_03158.1_g00003.1, Rsa1.0_00127.1_g00022.1, Rsa1.0_04422.1_g00003.1, Rsa1.0_06303.1_g00005.1, Rsa1.0_05669.1_g00001.1, Rsa1.0_01118.1_g00003.1, Rsa1.0_00055.1_g00051.1, Rsa1.0_00703.1_g00003.1, Rsa1.0_01388.1_g00004.1, Rsa1.0_02099.1_g00003.1, Rsa1.0_00304.1_g00004.1, Rsa1.0_00044.1_g00027.1,
Rsa1.0_04852.1_g00001.1, Rsa1.0_01081.1_g00003.1, Rsa1.0_01234.1_g00008.1, Rsa1.0_00642.1_g00017.1, Rsa1.0_00239.1_g00008.1, Rsa1.0_03569.1_g00002.1, Rsa1.0_01844.1_g00003.1, Rsa1.0_00457.1_g00036.1, Rsa1.0_00123.1_g00056.1, Rsa1.0_00913.1_g00001.1, Rsa1.0_01043.1_g00012.1, Rsa1.0_03521.1_g00003.1, Rsa1.0_00088.1_g00019.1, Rsa1.0_02291.1_g00003.1, Rsa1.0_00005.1_g00022.1, Rsa1.0_03756.1_g00003.1, Rsa1.0_06924.1_g00002.1, Rsa1.0_00088.1_g00026.1, Rsa1.0_00082.1_g00034.1, Rsa1.0_00178.1_g00011.1, Rsa1.0_00576.1_g00017.1, Rsa1.0_00576.1_g00015.1, Rsa1.0_00006.1_g00066.1, Rsa1.0_02099.1_g00004.1, Rsa1.0_00146.1_g00027.1,
Rsa1.0_00168.1_g00008.1, Rsa1.0_00852.1_g00005.1, Rsa1.0_00383.1_g00005.1, Rsa1.0_00179.1_g00015.1, Rsa1.0_05411.1_g00003.1, Rsa1.0_00719.1_g00002.1, Rsa1.0_00720.1_g00013.1, Rsa1.0_00630.1_g00010.1, Rsa1.0_00844.1_g00008.1, Rsa1.0_00920.1_g00012.1, Rsa1.0_00773.1_g00004.1, Rsa1.0_00491.1_g00013.1, Rsa1.0_05361.1_g00003.1, Rsa1.0_02532.1_g00003.1, Rsa1.0_00880.1_g00011.1, Rsa1.0_00159.1_g00015.1, Rsa1.0_01116.1_g00006.1, Rsa1.0_00161.1_g00019.1, Rsa1.0_00161.1_g00010.1, Rsa1.0_00818.1_g00010.1, Rsa1.0_02947.1_g00003.1, Rsa1.0_00158.1_g00002.1, Rsa1.0_05043.1_g00002.1, Rsa1.0_05429.1_g00001.1, Rsa1.0_03223.1_g00004.1,
Rsa1.0_02625.1_g00004.1, Rsa1.0_00339.1_g00039.1, Rsa1.0_00295.1_g00001.1, Rsa1.0_00482.1_g00013.1, Rsa1.0_00419.1_g00021.1, Rsa1.0_01422.1_g00004.1, Rsa1.0_04975.1_g00001.1, Rsa1.0_00122.1_g00011.1, Rsa1.0_00269.1_g00015.1, Rsa1.0_01140.1_g00008.1, Rsa1.0_00759.1_g00013.1, Rsa1.0_03849.1_g00002.1, Rsa1.0_06940.1_g00002.1, Rsa1.0_04574.1_g00002.1, Rsa1.0_01524.1_g00002.1, Rsa1.0_04318.1_g00002.1, Rsa1.0_00111.1_g00070.1, Rsa1.0_00152.1_g00026.1, Rsa1.0_01854.1_g00003.1, Rsa1.0_00328.1_g00004.1, Rsa1.0_00026.1_g00056.1, Rsa1.0_05217.1_g00007.1, Rsa1.0_01023.1_g00003.1, Rsa1.0_00837.1_g00009.1, Rsa1.0_06390.1_g00002.1,
Rsa1.0_01749.1_g00003.1, Rsa1.0_01693.1_g00002.1, Rsa1.0_01564.1_g00003.1, Rsa1.0_00679.1_g00015.1, Rsa1.0_02606.1_g00005.1, Rsa1.0_05695.1_g00003.1, Rsa1.0_00566.1_g00006.1, Rsa1.0_02648.1_g00003.1, Rsa1.0_02777.1_g00003.1, Rsa1.0_00016.1_g00110.1, Rsa1.0_00923.1_g00008.1, Rsa1.0_00057.1_g00001.1, Rsa1.0_00015.1_g00066.1, Rsa1.0_00518.1_g00011.1, Rsa1.0_02003.1_g00007.1, Rsa1.0_02220.1_g00008.1, Rsa1.0_04318.1_g00003.1, Rsa1.0_00734.1_g00007.1, Rsa1.0_00991.1_g00018.1, Rsa1.0_06019.1_g00003.1, Rsa1.0_01348.1_g00006.1, Rsa1.0_00512.1_g00016.1, Rsa1.0_05864.1_g00003.1, Rsa1.0_01029.1_g00010.1, Rsa1.0_00583.1_g00018.1,
Rsa1.0_00218.1_g00033.1, Rsa1.0_03811.1_g00001.1, Rsa1.0_02144.1_g00001.1, Rsa1.0_01336.1_g00007.1, Rsa1.0_01466.1_g00005.1, Rsa1.0_04233.1_g00001.1, Rsa1.0_00693.1_g00009.1, Rsa1.0_00020.1_g00012.1, Rsa1.0_00663.1_g00006.1, Rsa1.0_00084.1_g00021.1, Rsa1.0_02937.1_g00003.1, Rsa1.0_00362.1_g00019.1, Rsa1.0_01335.1_g00005.1, Rsa1.0_00779.1_g00003.1, Rsa1.0_00553.1_g00005.1, Rsa1.0_04894.1_g00004.1, Rsa1.0_00638.1_g00001.1, Rsa1.0_00602.1_g00013.1, Rsa1.0_05545.1_g00002.1, Rsa1.0_00516.1_g00003.1, Rsa1.0_04266.1_g00001.1, Rsa1.0_04153.1_g00003.1, Rsa1.0_00075.1_g00013.1, Rsa1.0_00482.1_g00003.1, Rsa1.0_00376.1_g00012.1,
Rsa1.0_04218.1_g00007.1, Rsa1.0_00424.1_g00012.1, Rsa1.0_00284.1_g00015.1, Rsa1.0_01043.1_g00011.1, Rsa1.0_00058.1_g00007.1, Rsa1.0_01023.1_g00008.1, Rsa1.0_02852.1_g00004.1, Rsa1.0_00503.1_g00023.1, Rsa1.0_00436.1_g00001.1, Rsa1.0_02672.1_g00003.1, Rsa1.0_02258.1_g00004.1, Rsa1.0_00097.1_g00028.1, Rsa1.0_00419.1_g00011.1, Rsa1.0_06699.1_g00001.1, Rsa1.0_05442.1_g00001.1, Rsa1.0_00009.1_g00016.1, Rsa1.0_05755.1_g00004.1, Rsa1.0_03953.1_g00003.1, Rsa1.0_00121.1_g00022.1, Rsa1.0_00165.1_g00007.1, Rsa1.0_00119.1_g00021.1, Rsa1.0_00954.1_g00008.1, Rsa1.0_00654.1_g00003.1, Rsa1.0_01234.1_g00009.1, Rsa1.0_00195.1_g00034.1,
Rsa1.0_00006.1_g00001.1, Rsa1.0_01993.1_g00002.1, Rsa1.0_02753.1_g00001.1, Rsa1.0_00107.1_g00060.1, Rsa1.0_01340.1_g00007.1, Rsa1.0_00556.1_g00026.1, Rsa1.0_01509.1_g00004.1, Rsa1.0_03968.1_g00005.1, Rsa1.0_00522.1_g00019.1, Rsa1.0_00394.1_g00011.1, Rsa1.0_00092.1_g00032.1, Rsa1.0_03037.1_g00002.1, Rsa1.0_00211.1_g00039.1, Rsa1.0_00552.1_g00023.1, Rsa1.0_00214.1_g00008.1, Rsa1.0_00134.1_g00009.1, Rsa1.0_01924.1_g00001.1, Rsa1.0_01149.1_g00007.1, Rsa1.0_02596.1_g00004.1, Rsa1.0_02420.1_g00003.1, Rsa1.0_00124.1_g00031.1, Rsa1.0_00217.1_g00011.1, Rsa1.0_00251.1_g00014.1, Rsa1.0_02105.1_g00011.1, Rsa1.0_00088.1_g00035.1,
Rsa1.0_00873.1_g00003.1, Rsa1.0_00642.1_g00018.1, Rsa1.0_00601.1_g00009.1, Rsa1.0_01829.1_g00005.1, Rsa1.0_00044.1_g00059.1, Rsa1.0_01595.1_g00010.1, Rsa1.0_01053.1_g00006.1, Rsa1.0_00065.1_g00034.1, Rsa1.0_00394.1_g00025.1, Rsa1.0_02821.1_g00001.1, Rsa1.0_01806.1_g00008.1, Rsa1.0_00002.1_g00011.1, Rsa1.0_00123.1_g00058.1, Rsa1.0_00051.1_g00001.1, Rsa1.0_06019.1_g00001.1, Rsa1.0_00526.1_g00008.1, Rsa1.0_01409.1_g00009.1, Rsa1.0_02791.1_g00004.1, Rsa1.0_00123.1_g00065.1, Rsa1.0_01565.1_g00001.1, Rsa1.0_03401.1_g00003.1, Rsa1.0_04402.1_g00001.1, Rsa1.0_01147.1_g00001.1, Rsa1.0_01806.1_g00003.1, Rsa1.0_00376.1_g00014.1,
Rsa1.0_00115.1_g00022.1, Rsa1.0_03752.1_g00003.1, Rsa1.0_02027.1_g00004.1, Rsa1.0_00175.1_g00010.1, Rsa1.0_00217.1_g00009.1, Rsa1.0_01585.1_g00002.1, Rsa1.0_00060.1_g00056.1, Rsa1.0_00199.1_g00033.1, Rsa1.0_00341.1_g00037.1, Rsa1.0_00025.1_g00030.1, Rsa1.0_00014.1_g00022.1, Rsa1.0_00254.1_g00003.1, Rsa1.0_02257.1_g00006.1, Rsa1.0_00259.1_g00015.1, Rsa1.0_01198.1_g00011.1, Rsa1.0_02209.1_g00005.1, Rsa1.0_00727.1_g00006.1, Rsa1.0_02910.1_g00004.1, Rsa1.0_01182.1_g00014.1, Rsa1.0_01235.1_g00005.1, Rsa1.0_00947.1_g00009.1, Rsa1.0_01786.1_g00012.1, Rsa1.0_00800.1_g00003.1, Rsa1.0_00302.1_g00021.1, Rsa1.0_00494.1_g00015.1,
Rsa1.0_00001.1_g00069.1, Rsa1.0_00123.1_g00017.1, Rsa1.0_00198.1_g00028.1, Rsa1.0_01081.1_g00002.1, Rsa1.0_03019.1_g00001.1, Rsa1.0_01951.1_g00004.1, Rsa1.0_02896.1_g00004.1, Rsa1.0_01046.1_g00005.1, Rsa1.0_01434.1_g00012.1, Rsa1.0_00190.1_g00003.1, Rsa1.0_02672.1_g00006.1, Rsa1.0_04848.1_g00001.1, Rsa1.0_00491.1_g00014.1, Rsa1.0_00557.1_g00005.1, Rsa1.0_01985.1_g00004.1, Rsa1.0_01541.1_g00002.1, Rsa1.0_02553.1_g00001.1, Rsa1.0_04607.1_g00001.1, Rsa1.0_05884.1_g00002.1, Rsa1.0_00253.1_g00008.1, Rsa1.0_01682.1_g00009.1, Rsa1.0_00071.1_g00047.1, Rsa1.0_00235.1_g00020.1, Rsa1.0_03353.1_g00003.1, Rsa1.0_00877.1_g00005.1,
Rsa1.0_00006.1_g00063.1, Rsa1.0_00335.1_g00023.1, Rsa1.0_00374.1_g00022.1, Rsa1.0_04398.1_g00001.1, Rsa1.0_00544.1_g00007.1, Rsa1.0_04888.1_g00001.1, Rsa1.0_02272.1_g00004.1, Rsa1.0_00112.1_g00012.1, Rsa1.0_00161.1_g00022.1, Rsa1.0_02161.1_g00008.1, Rsa1.0_00233.1_g00002.1, Rsa1.0_00116.1_g00037.1, Rsa1.0_00649.1_g00004.1, Rsa1.0_02371.1_g00003.1, Rsa1.0_00040.1_g00020.1, Rsa1.0_00926.1_g00002.1, Rsa1.0_02852.1_g00002.1, Rsa1.0_00066.1_g00005.1, Rsa1.0_00424.1_g00011.1, Rsa1.0_00896.1_g00003.1, Rsa1.0_00926.1_g00017.1, Rsa1.0_00018.1_g00069.1, Rsa1.0_00071.1_g00015.1, Rsa1.0_00817.1_g00008.1, Rsa1.0_04321.1_g00001.1,
Rsa1.0_00096.1_g00023.1, Rsa1.0_00043.1_g00005.1, Rsa1.0_01992.1_g00005.1, Rsa1.0_01439.1_g00001.1, Rsa1.0_00524.1_g00022.1, Rsa1.0_00274.1_g00027.1, Rsa1.0_01575.1_g00007.1, Rsa1.0_05984.1_g00002.1, Rsa1.0_00020.1_g00048.1, Rsa1.0_06489.1_g00002.1, Rsa1.0_00985.1_g00010.1, Rsa1.0_02067.1_g00003.1, Rsa1.0_00066.1_g00003.1, Rsa1.0_00321.1_g00014.1, Rsa1.0_00880.1_g00012.1, Rsa1.0_00301.1_g00027.1, Rsa1.0_00087.1_g00028.1, Rsa1.0_01472.1_g00003.1, Rsa1.0_02381.1_g00004.1, Rsa1.0_00860.1_g00009.1, Rsa1.0_00914.1_g00012.1, Rsa1.0_02365.1_g00007.1, Rsa1.0_00515.1_g00007.1, Rsa1.0_00639.1_g00007.1, Rsa1.0_02931.1_g00001.1,
Rsa1.0_00358.1_g00015.1, Rsa1.0_00866.1_g00007.1, Rsa1.0_02030.1_g00010.1, Rsa1.0_01396.1_g00003.1, Rsa1.0_00806.1_g00004.1, Rsa1.0_03701.1_g00001.1, Rsa1.0_04470.1_g00002.1, Rsa1.0_00903.1_g00001.1, Rsa1.0_00376.1_g00001.1, Rsa1.0_00088.1_g00007.1, Rsa1.0_00167.1_g00004.1, Rsa1.0_04238.1_g00003.1, Rsa1.0_02791.1_g00001.1, Rsa1.0_00937.1_g00001.1, Rsa1.0_03554.1_g00003.1, Rsa1.0_01920.1_g00004.1, Rsa1.0_03983.1_g00002.1, Rsa1.0_01800.1_g00001.1, Rsa1.0_01641.1_g00012.1, Rsa1.0_00182.1_g00025.1, Rsa1.0_00037.1_g00002.1, Rsa1.0_05072.1_g00003.1, Rsa1.0_00028.1_g00051.1, Rsa1.0_01405.1_g00013.1, Rsa1.0_01401.1_g00008.1,
Rsa1.0_02224.1_g00002.1, Rsa1.0_02910.1_g00005.1, Rsa1.0_00017.1_g00023.1, Rsa1.0_00116.1_g00026.1, Rsa1.0_00107.1_g00004.1, Rsa1.0_05944.1_g00001.1, Rsa1.0_02648.1_g00004.1, Rsa1.0_01913.1_g00001.1, Rsa1.0_01023.1_g00004.1, Rsa1.0_01501.1_g00007.1, Rsa1.0_00019.1_g00034.1, Rsa1.0_00027.1_g00024.1, Rsa1.0_00280.1_g00027.1, Rsa1.0_05726.1_g00002.1, Rsa1.0_00108.1_g00078.1, Rsa1.0_00087.1_g00004.1, Rsa1.0_00689.1_g00006.1, Rsa1.0_01438.1_g00001.1, Rsa1.0_00939.1_g00016.1, Rsa1.0_01146.1_g00007.1, Rsa1.0_00271.1_g00021.1, Rsa1.0_00371.1_g00003.1, Rsa1.0_00178.1_g00008.1, Rsa1.0_00754.1_g00013.1, Rsa1.0_02772.1_g00001.1,
Rsa1.0_00688.1_g00009.1, Rsa1.0_00569.1_g00005.1, Rsa1.0_00005.1_g00005.1, Rsa1.0_01182.1_g00022.1, Rsa1.0_02295.1_g00005.1, Rsa1.0_02852.1_g00003.1, Rsa1.0_05410.1_g00002.1, Rsa1.0_03350.1_g00003.1, Rsa1.0_00459.1_g00010.1, Rsa1.0_00044.1_g00018.1, Rsa1.0_02196.1_g00005.1, Rsa1.0_03127.1_g00005.1, Rsa1.0_00439.1_g00016.1, Rsa1.0_01101.1_g00009.1, Rsa1.0_00546.1_g00003.1, Rsa1.0_06408.1_g00002.1, Rsa1.0_00707.1_g00025.1, Rsa1.0_00131.1_g00057.1, Rsa1.0_05586.1_g00003.1, Rsa1.0_00657.1_g00006.1, Rsa1.0_02922.1_g00001.1, Rsa1.0_01606.1_g00003.1, Rsa1.0_04107.1_g00002.1, Rsa1.0_01481.1_g00007.1, Rsa1.0_00025.1_g00003.1,
Rsa1.0_00457.1_g00037.1, Rsa1.0_00412.1_g00002.1, Rsa1.0_01355.1_g00013.1, Rsa1.0_00616.1_g00011.1, Rsa1.0_02396.1_g00002.1, Rsa1.0_01174.1_g00003.1, Rsa1.0_03348.1_g00003.1, Rsa1.0_00146.1_g00025.1, Rsa1.0_00955.1_g00006.1, Rsa1.0_00261.1_g00007.1, Rsa1.0_02851.1_g00004.1, Rsa1.0_03865.1_g00004.1, Rsa1.0_00088.1_g00003.1, Rsa1.0_00985.1_g00009.1, Rsa1.0_01278.1_g00008.1, Rsa1.0_00476.1_g00035.1, Rsa1.0_01964.1_g00001.1, Rsa1.0_01206.1_g00004.1, Rsa1.0_00121.1_g00026.1, Rsa1.0_00731.1_g00009.1, Rsa1.0_01337.1_g00003.1, Rsa1.0_00376.1_g00016.1, Rsa1.0_00876.1_g00008.1, Rsa1.0_01143.1_g00007.1, Rsa1.0_03724.1_g00002.1,
Rsa1.0_00622.1_g00002.1, Rsa1.0_01696.1_g00008.1, Rsa1.0_00433.1_g00003.1, Rsa1.0_00204.1_g00018.1, Rsa1.0_02947.1_g00004.1, Rsa1.0_01313.1_g00001.1, Rsa1.0_05665.1_g00002.1, Rsa1.0_01568.1_g00002.1, Rsa1.0_00383.1_g00026.1, Rsa1.0_03284.1_g00001.1, Rsa1.0_00237.1_g00012.1, Rsa1.0_00014.1_g00023.1, Rsa1.0_00056.1_g00053.1, Rsa1.0_00628.1_g00024.1, Rsa1.0_00722.1_g00004.1, Rsa1.0_00045.1_g00005.1, Rsa1.0_01281.1_g00003.1, Rsa1.0_02582.1_g00001.1, Rsa1.0_01146.1_g00009.1, Rsa1.0_03282.1_g00001.1, Rsa1.0_00822.1_g00010.1, Rsa1.0_05051.1_g00002.1, Rsa1.0_00142.1_g00016.1, Rsa1.0_02896.1_g00005.1, Rsa1.0_02667.1_g00003.1,
Rsa1.0_01117.1_g00009.1, Rsa1.0_00025.1_g00024.1, Rsa1.0_04081.1_g00003.1, Rsa1.0_01988.1_g00001.1, Rsa1.0_00869.1_g00010.1, Rsa1.0_01322.1_g00003.1, Rsa1.0_02143.1_g00004.1, Rsa1.0_00020.1_g00032.1, Rsa1.0_00397.1_g00008.1, Rsa1.0_01009.1_g00010.1, Rsa1.0_00658.1_g00006.1, Rsa1.0_02213.1_g00004.1, Rsa1.0_00628.1_g00025.1, Rsa1.0_00940.1_g00002.1, Rsa1.0_05823.1_g00004.1, Rsa1.0_03912.1_g00004.1, Rsa1.0_01464.1_g00003.1, Rsa1.0_06190.1_g00001.1, Rsa1.0_00899.1_g00007.1, Rsa1.0_00124.1_g00004.1, Rsa1.0_01390.1_g00001.1, Rsa1.0_00037.1_g00020.1, Rsa1.0_00223.1_g00021.1, Rsa1.0_00062.1_g00034.1, Rsa1.0_00168.1_g00007.1,
Rsa1.0_00115.1_g00010.1, Rsa1.0_01806.1_g00007.1, Rsa1.0_01326.1_g00004.1, Rsa1.0_02812.1_g00004.1, Rsa1.0_00419.1_g00012.1, Rsa1.0_01172.1_g00007.1, Rsa1.0_04747.1_g00002.1, Rsa1.0_06124.1_g00001.1, Rsa1.0_00093.1_g00011.1, Rsa1.0_00092.1_g00035.1, Rsa1.0_07017.1_g00001.1, Rsa1.0_01462.1_g00007.1, Rsa1.0_00017.1_g00132.1, Rsa1.0_05015.1_g00003.1, Rsa1.0_00230.1_g00017.1, Rsa1.0_00252.1_g00010.1, Rsa1.0_00116.1_g00023.1, Rsa1.0_00247.1_g00013.1, Rsa1.0_00464.1_g00012.1, Rsa1.0_03670.1_g00001.1, Rsa1.0_05396.1_g00001.1, Rsa1.0_00031.1_g00022.1, Rsa1.0_00082.1_g00001.1, Rsa1.0_00632.1_g00023.1, Rsa1.0_00017.1_g00036.1,
Rsa1.0_00168.1_g00023.1, Rsa1.0_00624.1_g00004.1, Rsa1.0_01215.1_g00006.1, Rsa1.0_04200.1_g00001.1, Rsa1.0_01500.1_g00002.1, Rsa1.0_03469.1_g00002.1, Rsa1.0_04314.1_g00001.1, Rsa1.0_00655.1_g00003.1, Rsa1.0_00010.1_g00033.1, Rsa1.0_00948.1_g00007.1, Rsa1.0_00285.1_g00006.1, Rsa1.0_00092.1_g00008.1, Rsa1.0_00741.1_g00011.1, Rsa1.0_01719.1_g00004.1, Rsa1.0_00688.1_g00005.1, Rsa1.0_05353.1_g00002.1, Rsa1.0_03401.1_g00004.1, Rsa1.0_00114.1_g00003.1, Rsa1.0_03693.1_g00003.1, Rsa1.0_03393.1_g00002.1, Rsa1.0_02991.1_g00004.1, Rsa1.0_00116.1_g00036.1, Rsa1.0_03276.1_g00004.1, Rsa1.0_00007.1_g00029.1, Rsa1.0_00977.1_g00010.1,
Rsa1.0_00050.1_g00007.1, Rsa1.0_04809.1_g00002.1, Rsa1.0_02020.1_g00019.1, Rsa1.0_00262.1_g00010.1, Rsa1.0_00270.1_g00005.1, Rsa1.0_01955.1_g00006.1, Rsa1.0_00198.1_g00038.1, Rsa1.0_07008.1_g00001.1, Rsa1.0_00997.1_g00006.1, Rsa1.0_00380.1_g00012.1, Rsa1.0_01925.1_g00003.1, Rsa1.0_00874.1_g00011.1, Rsa1.0_01001.1_g00001.1, Rsa1.0_01183.1_g00005.1, Rsa1.0_01776.1_g00007.1, Rsa1.0_05826.1_g00002.1, Rsa1.0_01958.1_g00010.1, Rsa1.0_03724.1_g00003.1, Rsa1.0_00756.1_g00009.1, Rsa1.0_00951.1_g00011.1, Rsa1.0_06109.1_g00001.1, Rsa1.0_00346.1_g00010.1, Rsa1.0_06547.1_g00002.1, Rsa1.0_00785.1_g00011.1, Rsa1.0_04152.1_g00001.1,
Rsa1.0_00145.1_g00024.1, Rsa1.0_00744.1_g00016.1, Rsa1.0_01466.1_g00010.1, Rsa1.0_00591.1_g00004.1, Rsa1.0_00351.1_g00011.1, Rsa1.0_00333.1_g00018.1, Rsa1.0_04422.1_g00004.1, Rsa1.0_00127.1_g00012.1, Rsa1.0_05108.1_g00002.1, Rsa1.0_02157.1_g00003.1, Rsa1.0_00179.1_g00032.1, Rsa1.0_01173.1_g00007.1
